Organism: Brassica napus
Source: MapMan bin assignment (PLAZA 5.0)

Genes assigned to this bin (2):
- C09p17470
- A09p14480

MapMan bin: Amino acid metabolism > biosynthesis > aspartate family > aspartate-derived amino acids > isoleucine > methionine gamma-lyase
Identifier: 4.1.2.2.8.2
Parent bin: Amino acid metabolism > biosynthesis > aspartate family > aspartate-derived amino acids > isoleucine
